L-cysteine degradation IV

Organism: Oropetium thomaeum
Source: OthomaeumCyc enzyme list, placed on PMN pathways by enzyme name (computationally predicted pathway/genome database)

Steps:
1. L-cysteine + an unsulfurated [sulfur carrier] => L-alanine + a sulfurated [sulfur carrier] (EC 2.8.1.7; RXN-12588)
   enzyme: cysteine desulfurase, encoded by Oropetium_20150105_00241, Oropetium_20150105_06104, Oropetium_20150105_22125, Oropetium_20150105_09146, Oropetium_20150105_24740, Oropetium_20150105_10760, Oropetium_20150105_10762, Oropetium_20150105_10764, Oropetium_20150105_10767, Oropetium_20150105_10766

Genes (10): Oropetium_20150105_00241, Oropetium_20150105_06104, Oropetium_20150105_22125, Oropetium_20150105_09146, Oropetium_20150105_24740, Oropetium_20150105_10760, Oropetium_20150105_10762, Oropetium_20150105_10764, Oropetium_20150105_10767, Oropetium_20150105_10766

Identifier: PWY-8452
Pathway class: L-cysteine Degradation
Evidence in the reference record: experimental
